Organism: Oryza sativa Kitaake
Source: MapMan bin assignment (PLAZA 5.0)

Genes assigned to this bin (1):
- OsKitaake02g359500

MapMan bin: RNA biosynthesis > organelle machinery > RNA polymerase activities > plastid-encoded RNA polymerase (PEP) complex > regulatory co-factor components > component TAC18
Identifier: 15.6.1.2.3.8
Parent bin: RNA biosynthesis > organelle machinery > RNA polymerase activities > plastid-encoded RNA polymerase (PEP) complex > regulatory co-factor components
